A KEGG organism pathway
Organism: Pseudomonas nitroreducens (Prokaryotes > Bacteria > other Gammaproteobacteria > Pseudomonas)
Derived from the reference map by orthology, which does not show that the pathway is active here.

Reaction sequence 1 (genes listed for only part of it)
Step 1: D-Glucose 1-phosphate => ADP-glucose. Reaction R00948. No gene is listed for this step.
Step 2: ADP-glucose => Amylose. ADP-glucose + Amylose <=> ADP + Amylose (R02421, EC 2.4.1.21). Catalysed by starch synthase: glgA (G5B91_16440).
Step 3: Amylose <=> Starch (R02110, EC 2.4.1.18). Catalysed by 1,4-alpha-glucan branching enzyme: glgB (G5B91_16390).
Step 4: Starch => Maltodextrin. Starch + n H2O <=> (n+1) Maltodextrin (R11261, EC 3.2.1.68). Catalysed by isoamylase: glgX (G5B91_16415).
Step 5: Maltodextrin <=> 1-alpha-D-[(1->4)-alpha-D-Glucosyl](n-1)-alpha-D-glucopyranoside (R01824, EC 5.4.99.15). Catalysed by (1->4)-alpha-D-glucan 1-alpha-D-glucosylmutase: treY (G5B91_16425).
Step 6: 1-alpha-D-[(1->4)-alpha-D-Glucosyl](n-1)-alpha-D-glucopyranoside => alpha,alpha-Trehalose. 1-alpha-D-[(1->4)-alpha-D-Glucosyl](n-1)-alpha-D-glucopyranoside + H2O <=> alpha,alpha-Trehalose + Maltodextrin (R11256, EC 3.2.1.141). Catalysed by maltooligosyltrehalose trehalohydrolase: treZ (G5B91_16435).

Reaction sequence 2
Step 1: Starch => D-Glucose 1-phosphate. Starch + Orthophosphate <=> Amylose + D-Glucose 1-phosphate (R02111, EC 2.4.1.1). Catalysed by glycogen phosphorylase: G5B91_16355; 4-alpha-glucanotransferase: malQ (G5B91_16430).
Step 2: D-Glucose 1-phosphate <=> D-Glucose 6-phosphate (R08639, EC 5.4.2.2). Catalysed by phosphomannomutase / phosphoglucomutase: G5B91_31420.

Further reactions
D-Glucose 1-phosphate => UDP-glucose. UTP + D-Glucose 1-phosphate <=> Diphosphate + UDP-glucose (R00289, EC 2.7.7.9). Catalysed by UTP--glucose-1-phosphate uridylyltransferase: galU (G5B91_17435).
D-Glucose => D-Glucose 6-phosphate. ATP + D-Glucose <=> ADP + D-Glucose 6-phosphate (R00299, EC 2.7.1.2). Catalysed by glucokinase: G5B91_10290.
D-Glucose 6-phosphate <=> D-Fructose 6-phosphate (R00771, EC 5.3.1.9). Catalysed by glucose-6-phosphate isomerase: pgi (G5B91_28040).
UDP-glucose + D-Glucose 6-phosphate => alpha,alpha'-Trehalose 6-phosphate. UDP-glucose + alpha-D-Glucose 6-phosphate <=> UDP + alpha,alpha'-Trehalose 6-phosphate (R02737, EC 2.4.1.15). Catalysed by trehalose 6-phosphate synthase: otsA (G5B91_15650).
alpha,alpha'-Trehalose 6-phosphate => alpha,alpha-Trehalose. alpha,alpha'-Trehalose 6-phosphate + H2O <=> alpha,alpha-Trehalose + Orthophosphate (R02778, EC 3.1.3.12). Catalysed by trehalose 6-phosphate phosphatase: otsB (G5B91_15640).
alpha-Maltose 1-phosphate => Amylose. alpha-Maltose 1-phosphate + Amylose(n) <=> Orthophosphate + Amylose(n+2) (R09994, EC 2.4.99.16). Catalysed by starch synthase (maltosyl-transferring): G5B91_16380.
Cellobiose => D-Glucose. Cellobiose + H2O <=> 2 D-Glucose (R00306, EC 3.2.1.21). Catalysed by beta-glucosidase: bglX (G5B91_10265).
Cellodextrin => Cellobiose + D-Glucose. Cellodextrin + (n-2) H2O <=> (n-2) D-Glucose + Cellobiose (R02887, EC 3.2.1.21). Catalysed by beta-glucosidase: bglX.
Starch <=> Dextrin + Maltose (R02112, EC 3.2.1.1). Catalysed by maltose alpha-D-glucosyltransferase / alpha-amylase: treS (G5B91_16385).
Maltose <=> alpha,alpha-Trehalose (R01557, EC 5.4.99.16). Catalysed by maltose alpha-D-glucosyltransferase / alpha-amylase: treS.
Maltose => D-Glucose + Amylose. Amylose + n D-Glucose <=> n Maltose (R05196, EC 2.4.1.25). Catalysed by 4-alpha-glucanotransferase: malQ.
Maltodextrin => Maltose. Maltodextrin + H2O <=> Maltose (R11262, EC 3.2.1.1). Catalysed by maltose alpha-D-glucosyltransferase / alpha-amylase: treS.
beta-D-Glucoside => D-Glucose. beta-D-Glucoside + H2O <=> D-Glucose + ROH (R03527, EC 3.2.1.21). Catalysed by beta-glucosidase: bglX.

The pathway described above: Starch and sucrose metabolism - Pseudomonas nitroreducens
KEGG pathway pnt00500
Class: Metabolism > Carbohydrate metabolism
